Pathway: Vancomycin resistance - Labrys sp. KNU-23
KEGG pathway lne01502
Organism: Labrys sp. KNU-23 (Prokaryotes > Bacteria > Alphaproteobacteria > Labrys)
Genes are placed on KEGG's reference pathway by orthology. The organism may not use every step.
Class: Human Diseases > Drug resistance: antimicrobial

## Genes
FZC33_24545: M15 family metallopeptidase [K08641; EC 3.4.13.22]
FZC33_25250: M15 family metallopeptidase [K08641; EC 3.4.13.22]
FZC33_27025: D-alanine--D-alanine ligase [K01921; EC 6.3.2.4]
alr (FZC33_34295): alanine racemase [K01775; EC 5.1.1.1]
FZC33_25260: UDP-N-acetylmuramoyl-tripeptide--D-alanyl-D-alanine ligase [K01929; EC 6.3.2.10]
FZC33_13045: phospho-N-acetylmuramoyl-pentapeptide-transferase [K01000; EC 2.7.8.13]
murG (FZC33_13010): undecaprenyldiphospho-muramoylpentapeptide beta-N-acetylglucosaminyltransferase [K02563; EC 2.4.1.227]
